Organism: Citrus sinensis
Source: PlantRegMap
Method: promoter scan with the factor's binding motif, no further support

Genes with the motif in their promoter (910):
orange1.1g025454m.g, orange1.1g044579m.g, orange1.1g002586m.g, orange1.1g034676m.g, orange1.1g015229m.g, orange1.1g001426m.g, orange1.1g040222m.g, orange1.1g002071m.g, orange1.1g035165m.g, orange1.1g044107m.g, orange1.1g005574m.g, orange1.1g043731m.g, orange1.1g020010m.g, orange1.1g010561m.g, orange1.1g004919m.g, orange1.1g008779m.g, orange1.1g038429m.g, orange1.1g033263m.g, orange1.1g020225m.g, orange1.1g048621m.g, orange1.1g016631m.g, orange1.1g048600m.g, orange1.1g015397m.g, orange1.1g027211m.g, orange1.1g044262m.g,
orange1.1g018655m.g, orange1.1g033992m.g, orange1.1g032258m.g, orange1.1g031973m.g, orange1.1g033826m.g, orange1.1g003661m.g, orange1.1g033711m.g, orange1.1g032368m.g, orange1.1g005129m.g, orange1.1g010868m.g, orange1.1g016312m.g, orange1.1g030889m.g, orange1.1g046882m.g, orange1.1g012179m.g, orange1.1g048582m.g, orange1.1g013446m.g, orange1.1g043165m.g, orange1.1g044009m.g, orange1.1g016791m.g, orange1.1g023736m.g, orange1.1g021995m.g, orange1.1g045610m.g, orange1.1g019288m.g, orange1.1g014367m.g, orange1.1g029313m.g,
orange1.1g039688m.g, orange1.1g000965m.g, orange1.1g039445m.g, orange1.1g047759m.g, orange1.1g016755m.g, orange1.1g016226m.g, orange1.1g011986m.g, orange1.1g047011m.g, orange1.1g006120m.g, orange1.1g025311m.g, orange1.1g011186m.g, orange1.1g036677m.g, orange1.1g015964m.g, orange1.1g019062m.g, orange1.1g031074m.g, orange1.1g013011m.g, orange1.1g011127m.g, orange1.1g044660m.g, orange1.1g035407m.g, orange1.1g003885m.g, orange1.1g031529m.g, orange1.1g045973m.g, orange1.1g005965m.g, orange1.1g029163m.g, orange1.1g002835m.g,
orange1.1g008585m.g, orange1.1g035659m.g, orange1.1g001297m.g, orange1.1g009607m.g, orange1.1g021332m.g, orange1.1g001224m.g, orange1.1g039456m.g, orange1.1g027705m.g, orange1.1g039839m.g, orange1.1g018768m.g, orange1.1g007043m.g, orange1.1g028490m.g, orange1.1g002475m.g, orange1.1g010234m.g, orange1.1g006793m.g, orange1.1g038720m.g, orange1.1g038014m.g, orange1.1g046370m.g, orange1.1g038419m.g, orange1.1g003088m.g, orange1.1g002819m.g, orange1.1g025400m.g, orange1.1g045708m.g, orange1.1g014221m.g, orange1.1g047551m.g,
orange1.1g015750m.g, orange1.1g041518m.g, orange1.1g042002m.g, orange1.1g010437m.g, orange1.1g005270m.g, orange1.1g010855m.g, orange1.1g034847m.g, orange1.1g041378m.g, orange1.1g020121m.g, orange1.1g034140m.g, orange1.1g003994m.g, orange1.1g027680m.g, orange1.1g027036m.g, orange1.1g008214m.g, orange1.1g001263m.g, orange1.1g041094m.g, orange1.1g034819m.g, orange1.1g022238m.g, orange1.1g046513m.g, orange1.1g006103m.g, orange1.1g024948m.g, orange1.1g014116m.g, orange1.1g036337m.g, orange1.1g014800m.g, orange1.1g014135m.g,
orange1.1g031998m.g, orange1.1g031588m.g, orange1.1g017426m.g, orange1.1g039143m.g, orange1.1g038762m.g, orange1.1g007540m.g, orange1.1g047288m.g, orange1.1g002363m.g, orange1.1g024563m.g, orange1.1g004536m.g, orange1.1g023600m.g, orange1.1g001155m.g, orange1.1g045213m.g, orange1.1g015091m.g, orange1.1g038229m.g, orange1.1g048799m.g, orange1.1g041049m.g, orange1.1g044808m.g, orange1.1g007851m.g, orange1.1g015646m.g, orange1.1g043855m.g, orange1.1g033937m.g, orange1.1g036113m.g, orange1.1g013416m.g, orange1.1g009463m.g,
orange1.1g025594m.g, orange1.1g041795m.g, orange1.1g045241m.g, orange1.1g040323m.g, orange1.1g035405m.g, orange1.1g043082m.g, orange1.1g016458m.g, orange1.1g033956m.g, orange1.1g041755m.g, orange1.1g002166m.g, orange1.1g005955m.g, orange1.1g036021m.g, orange1.1g027681m.g, orange1.1g024629m.g, orange1.1g035524m.g, orange1.1g012275m.g, orange1.1g042835m.g, orange1.1g019107m.g, orange1.1g017724m.g, orange1.1g013062m.g, orange1.1g020613m.g, orange1.1g006132m.g, orange1.1g034675m.g, orange1.1g030149m.g, orange1.1g038378m.g,
orange1.1g030404m.g, orange1.1g007532m.g, orange1.1g022037m.g, orange1.1g040744m.g, orange1.1g020430m.g, orange1.1g012488m.g, orange1.1g028255m.g, orange1.1g040513m.g, orange1.1g017101m.g, orange1.1g015339m.g, orange1.1g034429m.g, orange1.1g047716m.g, orange1.1g039865m.g, orange1.1g014368m.g, orange1.1g010661m.g, orange1.1g016038m.g, orange1.1g038005m.g, orange1.1g016311m.g, orange1.1g026039m.g, orange1.1g012506m.g, orange1.1g027907m.g, orange1.1g016585m.g, orange1.1g019964m.g, orange1.1g007400m.g, orange1.1g045014m.g,
orange1.1g029736m.g, orange1.1g041217m.g, orange1.1g027061m.g, orange1.1g016717m.g, orange1.1g044630m.g, orange1.1g010974m.g, orange1.1g039048m.g, orange1.1g017106m.g, orange1.1g012231m.g, orange1.1g032618m.g, orange1.1g026893m.g, orange1.1g029497m.g, orange1.1g033248m.g, orange1.1g002895m.g, orange1.1g013319m.g, orange1.1g044593m.g, orange1.1g012227m.g, orange1.1g033893m.g, orange1.1g039754m.g, orange1.1g015722m.g, orange1.1g023503m.g, orange1.1g003034m.g, orange1.1g009409m.g, orange1.1g039186m.g, orange1.1g033250m.g,
orange1.1g029232m.g, orange1.1g001466m.g, orange1.1g015748m.g, orange1.1g022962m.g, orange1.1g017166m.g, orange1.1g031556m.g, orange1.1g046024m.g, orange1.1g041622m.g, orange1.1g022857m.g, orange1.1g041934m.g, orange1.1g002533m.g, orange1.1g044282m.g, orange1.1g034402m.g, orange1.1g038788m.g, orange1.1g002379m.g, orange1.1g040729m.g, orange1.1g030942m.g, orange1.1g019246m.g, orange1.1g000824m.g, orange1.1g003638m.g, orange1.1g037564m.g, orange1.1g048107m.g, orange1.1g042059m.g, orange1.1g015550m.g, orange1.1g008649m.g,
orange1.1g042074m.g, orange1.1g047476m.g, orange1.1g001109m.g, orange1.1g013629m.g, orange1.1g047252m.g, orange1.1g035322m.g, orange1.1g017370m.g, orange1.1g004045m.g, orange1.1g013839m.g, orange1.1g010233m.g, orange1.1g045609m.g, orange1.1g021703m.g, orange1.1g019224m.g, orange1.1g048718m.g, orange1.1g037152m.g, orange1.1g048641m.g, orange1.1g013061m.g, orange1.1g006378m.g, orange1.1g042951m.g, orange1.1g037312m.g, orange1.1g002681m.g, orange1.1g006659m.g, orange1.1g005406m.g, orange1.1g008200m.g, orange1.1g025356m.g,
orange1.1g042085m.g, orange1.1g040534m.g, orange1.1g012537m.g, orange1.1g008571m.g, orange1.1g007569m.g, orange1.1g025261m.g, orange1.1g008441m.g, orange1.1g011775m.g, orange1.1g023910m.g, orange1.1g010432m.g, orange1.1g027682m.g, orange1.1g021584m.g, orange1.1g001242m.g, orange1.1g018270m.g, orange1.1g035222m.g, orange1.1g042896m.g, orange1.1g047911m.g, orange1.1g002770m.g, orange1.1g047123m.g, orange1.1g044066m.g, orange1.1g036556m.g, orange1.1g012960m.g, orange1.1g022597m.g, orange1.1g009323m.g, orange1.1g019841m.g,
orange1.1g046957m.g, orange1.1g031523m.g, orange1.1g028177m.g, orange1.1g019659m.g, orange1.1g037484m.g, orange1.1g032219m.g, orange1.1g025674m.g, orange1.1g038447m.g, orange1.1g033569m.g, orange1.1g037709m.g, orange1.1g010020m.g, orange1.1g046515m.g, orange1.1g046015m.g, orange1.1g022834m.g, orange1.1g005920m.g, orange1.1g005534m.g, orange1.1g013317m.g, orange1.1g025573m.g, orange1.1g005243m.g, orange1.1g038560m.g, orange1.1g011415m.g, orange1.1g042942m.g, orange1.1g006986m.g, orange1.1g024860m.g, orange1.1g006772m.g,
orange1.1g033078m.g, orange1.1g010864m.g, orange1.1g033412m.g, orange1.1g031871m.g, orange1.1g013443m.g, orange1.1g026004m.g, orange1.1g018267m.g, orange1.1g001119m.g, orange1.1g045396m.g, orange1.1g036182m.g, orange1.1g002078m.g, orange1.1g046697m.g, orange1.1g023171m.g, orange1.1g034770m.g, orange1.1g034148m.g, orange1.1g029453m.g, orange1.1g010941m.g, orange1.1g000113m.g, orange1.1g016194m.g, orange1.1g028369m.g, orange1.1g002731m.g, orange1.1g043381m.g, orange1.1g037490m.g, orange1.1g037747m.g, orange1.1g008371m.g,
orange1.1g009183m.g, orange1.1g017219m.g, orange1.1g029257m.g, orange1.1g014660m.g, orange1.1g017732m.g, orange1.1g004568m.g, orange1.1g022140m.g, orange1.1g002488m.g, orange1.1g005620m.g, orange1.1g018382m.g, orange1.1g024490m.g, orange1.1g007182m.g, orange1.1g042542m.g, orange1.1g022489m.g, orange1.1g043467m.g, orange1.1g030972m.g, orange1.1g019454m.g, orange1.1g024535m.g, orange1.1g026346m.g, orange1.1g034974m.g, orange1.1g041188m.g, orange1.1g024847m.g, orange1.1g018954m.g, orange1.1g021309m.g, orange1.1g018496m.g,
orange1.1g047419m.g, orange1.1g008916m.g, orange1.1g002256m.g, orange1.1g012924m.g, orange1.1g013722m.g, orange1.1g048658m.g, orange1.1g009054m.g, orange1.1g018071m.g, orange1.1g008225m.g, orange1.1g034747m.g, orange1.1g031347m.g, orange1.1g032153m.g, orange1.1g042058m.g, orange1.1g041936m.g, orange1.1g003025m.g, orange1.1g001162m.g, orange1.1g033239m.g, orange1.1g045279m.g, orange1.1g002167m.g, orange1.1g022352m.g, orange1.1g039207m.g, orange1.1g035643m.g, orange1.1g005071m.g, orange1.1g041543m.g, orange1.1g045025m.g,
orange1.1g009933m.g, orange1.1g043542m.g, orange1.1g012954m.g, orange1.1g033401m.g, orange1.1g042312m.g, orange1.1g002146m.g, orange1.1g034565m.g, orange1.1g021717m.g, orange1.1g040502m.g, orange1.1g006322m.g, orange1.1g008384m.g, orange1.1g016457m.g, orange1.1g035826m.g, orange1.1g023074m.g, orange1.1g018375m.g, orange1.1g019985m.g, orange1.1g047734m.g, orange1.1g001971m.g, orange1.1g043582m.g, orange1.1g019839m.g, orange1.1g013166m.g, orange1.1g009380m.g, orange1.1g039681m.g, orange1.1g043859m.g, orange1.1g034815m.g,
orange1.1g017887m.g, orange1.1g027699m.g, orange1.1g029795m.g, orange1.1g003157m.g, orange1.1g004021m.g, orange1.1g019829m.g, orange1.1g038659m.g, orange1.1g001729m.g, orange1.1g037600m.g, orange1.1g006381m.g, orange1.1g033116m.g, orange1.1g038944m.g, orange1.1g034343m.g, orange1.1g017631m.g, orange1.1g038415m.g, orange1.1g008849m.g, orange1.1g013389m.g, orange1.1g044181m.g, orange1.1g032817m.g, orange1.1g036256m.g, orange1.1g026015m.g, orange1.1g045983m.g, orange1.1g044391m.g, orange1.1g044766m.g, orange1.1g007320m.g,
orange1.1g006214m.g, orange1.1g017611m.g, orange1.1g045794m.g, orange1.1g027012m.g, orange1.1g000801m.g, orange1.1g032342m.g, orange1.1g009527m.g, orange1.1g026814m.g, orange1.1g028035m.g, orange1.1g034135m.g, orange1.1g032061m.g, orange1.1g046404m.g, orange1.1g026645m.g, orange1.1g003196m.g, orange1.1g021125m.g, orange1.1g035586m.g, orange1.1g004340m.g, orange1.1g005713m.g, orange1.1g000897m.g, orange1.1g038990m.g, orange1.1g046096m.g, orange1.1g023850m.g, orange1.1g025826m.g, orange1.1g016091m.g, orange1.1g046427m.g,
orange1.1g040688m.g, orange1.1g027093m.g, orange1.1g042512m.g, orange1.1g033624m.g, orange1.1g019948m.g, orange1.1g030909m.g, orange1.1g029545m.g, orange1.1g032980m.g, orange1.1g022512m.g, orange1.1g035181m.g, orange1.1g028961m.g, orange1.1g021672m.g, orange1.1g048501m.g, orange1.1g027336m.g, orange1.1g027951m.g, orange1.1g034141m.g, orange1.1g001279m.g, orange1.1g047856m.g, orange1.1g018559m.g, orange1.1g026432m.g, orange1.1g040959m.g, orange1.1g014496m.g, orange1.1g015151m.g, orange1.1g019530m.g, orange1.1g030099m.g,
orange1.1g006466m.g, orange1.1g028574m.g, orange1.1g042071m.g, orange1.1g024579m.g, orange1.1g042936m.g, orange1.1g018573m.g, orange1.1g027259m.g, orange1.1g008230m.g, orange1.1g038013m.g, orange1.1g027214m.g, orange1.1g004862m.g, orange1.1g009287m.g, orange1.1g047362m.g, orange1.1g038672m.g, orange1.1g037230m.g, orange1.1g028106m.g, orange1.1g010060m.g, orange1.1g003719m.g, orange1.1g028299m.g, orange1.1g043291m.g, orange1.1g000985m.g, orange1.1g024192m.g, orange1.1g042755m.g, orange1.1g004238m.g, orange1.1g038638m.g,
orange1.1g020159m.g, orange1.1g012424m.g, orange1.1g011394m.g, orange1.1g019319m.g, orange1.1g027567m.g, orange1.1g002476m.g, orange1.1g037779m.g, orange1.1g013239m.g, orange1.1g004483m.g, orange1.1g025523m.g, orange1.1g031582m.g, orange1.1g046288m.g, orange1.1g029792m.g, orange1.1g040993m.g, orange1.1g038157m.g, orange1.1g032046m.g, orange1.1g042987m.g, orange1.1g022562m.g, orange1.1g012363m.g, orange1.1g002132m.g, orange1.1g022992m.g, orange1.1g043037m.g, orange1.1g039694m.g, orange1.1g026269m.g, orange1.1g028613m.g,
orange1.1g037399m.g, orange1.1g029598m.g, orange1.1g024658m.g, orange1.1g010307m.g, orange1.1g002842m.g, orange1.1g021826m.g, orange1.1g037673m.g, orange1.1g028150m.g, orange1.1g039831m.g, orange1.1g032375m.g, orange1.1g020373m.g, orange1.1g012245m.g, orange1.1g017292m.g, orange1.1g026146m.g, orange1.1g041992m.g, orange1.1g026214m.g, orange1.1g021903m.g, orange1.1g012030m.g, orange1.1g011265m.g, orange1.1g015454m.g, orange1.1g045573m.g, orange1.1g014216m.g, orange1.1g011574m.g, orange1.1g044248m.g, orange1.1g048685m.g,
orange1.1g031534m.g, orange1.1g006860m.g, orange1.1g026575m.g, orange1.1g011914m.g, orange1.1g009063m.g, orange1.1g034981m.g, orange1.1g002155m.g, orange1.1g028962m.g, orange1.1g043825m.g, orange1.1g009250m.g, orange1.1g007020m.g, orange1.1g009353m.g, orange1.1g023783m.g, orange1.1g040506m.g, orange1.1g009417m.g, orange1.1g041446m.g, orange1.1g000928m.g, orange1.1g043609m.g, orange1.1g041625m.g, orange1.1g010182m.g, orange1.1g038572m.g, orange1.1g039800m.g, orange1.1g045988m.g, orange1.1g021316m.g, orange1.1g004514m.g,
orange1.1g000582m.g, orange1.1g048467m.g, orange1.1g026966m.g, orange1.1g010916m.g, orange1.1g017956m.g, orange1.1g017963m.g, orange1.1g037520m.g, orange1.1g046610m.g, orange1.1g032059m.g, orange1.1g039015m.g, orange1.1g019980m.g, orange1.1g022285m.g, orange1.1g041487m.g, orange1.1g020273m.g, orange1.1g011833m.g, orange1.1g044913m.g, orange1.1g014920m.g, orange1.1g025092m.g, orange1.1g040815m.g, orange1.1g025998m.g, orange1.1g007598m.g, orange1.1g041508m.g, orange1.1g044718m.g, orange1.1g039995m.g, orange1.1g010808m.g,
orange1.1g013549m.g, orange1.1g038325m.g, orange1.1g009634m.g, orange1.1g000495m.g, orange1.1g043281m.g, orange1.1g026940m.g, orange1.1g032302m.g, orange1.1g043957m.g, orange1.1g046783m.g, orange1.1g010751m.g, orange1.1g012994m.g, orange1.1g035778m.g, orange1.1g048382m.g, orange1.1g040435m.g, orange1.1g041414m.g, orange1.1g048343m.g, orange1.1g014230m.g, orange1.1g013990m.g, orange1.1g018470m.g, orange1.1g020901m.g, orange1.1g012654m.g, orange1.1g007535m.g, orange1.1g025536m.g, orange1.1g023858m.g, orange1.1g012430m.g,
orange1.1g019662m.g, orange1.1g012625m.g, orange1.1g047186m.g, orange1.1g012142m.g, orange1.1g033062m.g, orange1.1g030480m.g, orange1.1g015504m.g, orange1.1g024021m.g, orange1.1g004211m.g, orange1.1g001012m.g, orange1.1g048605m.g, orange1.1g035973m.g, orange1.1g025469m.g, orange1.1g010192m.g, orange1.1g019717m.g, orange1.1g006525m.g, orange1.1g019393m.g, orange1.1g009167m.g, orange1.1g034581m.g, orange1.1g038397m.g, orange1.1g014174m.g, orange1.1g041609m.g, orange1.1g033661m.g, orange1.1g042180m.g, orange1.1g044730m.g,
orange1.1g038498m.g, orange1.1g030939m.g, orange1.1g038710m.g, orange1.1g044951m.g, orange1.1g025624m.g, orange1.1g021546m.g, orange1.1g020820m.g, orange1.1g026579m.g, orange1.1g007197m.g, orange1.1g029103m.g, orange1.1g041847m.g, orange1.1g022529m.g, orange1.1g048624m.g, orange1.1g031906m.g, orange1.1g036001m.g, orange1.1g027743m.g, orange1.1g021778m.g, orange1.1g012852m.g, orange1.1g007093m.g, orange1.1g046367m.g, orange1.1g023790m.g, orange1.1g036934m.g, orange1.1g032011m.g, orange1.1g030884m.g, orange1.1g044795m.g,
orange1.1g001759m.g, orange1.1g017895m.g, orange1.1g017010m.g, orange1.1g042081m.g, orange1.1g045136m.g, orange1.1g009563m.g, orange1.1g026868m.g, orange1.1g023360m.g, orange1.1g036806m.g, orange1.1g021679m.g, orange1.1g044707m.g, orange1.1g015598m.g, orange1.1g018428m.g, orange1.1g018992m.g, orange1.1g019284m.g, orange1.1g033902m.g, orange1.1g008432m.g, orange1.1g008300m.g, orange1.1g019926m.g, orange1.1g027953m.g, orange1.1g011676m.g, orange1.1g008458m.g, orange1.1g021283m.g, orange1.1g019356m.g, orange1.1g023190m.g,
orange1.1g030750m.g, orange1.1g021259m.g, orange1.1g008301m.g, orange1.1g042317m.g, orange1.1g012871m.g, orange1.1g031773m.g, orange1.1g010937m.g, orange1.1g023091m.g, orange1.1g009526m.g, orange1.1g027501m.g, orange1.1g007424m.g, orange1.1g048208m.g, orange1.1g002855m.g, orange1.1g033186m.g, orange1.1g044814m.g, orange1.1g032494m.g, orange1.1g048354m.g, orange1.1g010380m.g, orange1.1g011976m.g, orange1.1g046220m.g, orange1.1g042201m.g, orange1.1g008610m.g, orange1.1g036963m.g, orange1.1g036750m.g, orange1.1g021738m.g,
orange1.1g024230m.g, orange1.1g024545m.g, orange1.1g003273m.g, orange1.1g042408m.g, orange1.1g048530m.g, orange1.1g015271m.g, orange1.1g029869m.g, orange1.1g019324m.g, orange1.1g034773m.g, orange1.1g030886m.g, orange1.1g027763m.g, orange1.1g024653m.g, orange1.1g013535m.g, orange1.1g028509m.g, orange1.1g039418m.g, orange1.1g039522m.g, orange1.1g009107m.g, orange1.1g024547m.g, orange1.1g029270m.g, orange1.1g011752m.g, orange1.1g014177m.g, orange1.1g045797m.g, orange1.1g024361m.g, orange1.1g016314m.g, orange1.1g025290m.g,
orange1.1g023982m.g, orange1.1g006461m.g, orange1.1g036230m.g, orange1.1g030907m.g, orange1.1g028454m.g, orange1.1g046732m.g, orange1.1g046486m.g, orange1.1g016527m.g, orange1.1g048398m.g, orange1.1g040072m.g, orange1.1g047980m.g, orange1.1g043888m.g, orange1.1g011768m.g, orange1.1g009886m.g, orange1.1g037393m.g, orange1.1g000973m.g, orange1.1g047083m.g, orange1.1g047219m.g, orange1.1g016640m.g, orange1.1g025985m.g, orange1.1g025532m.g, orange1.1g013255m.g, orange1.1g033512m.g, orange1.1g014748m.g, orange1.1g032181m.g,
orange1.1g044984m.g, orange1.1g047591m.g, orange1.1g004548m.g, orange1.1g031261m.g, orange1.1g039842m.g, orange1.1g038215m.g, orange1.1g031984m.g, orange1.1g029699m.g, orange1.1g019546m.g, orange1.1g002758m.g, orange1.1g019366m.g, orange1.1g002590m.g, orange1.1g029530m.g, orange1.1g035437m.g, orange1.1g045999m.g, orange1.1g007251m.g, orange1.1g010092m.g, orange1.1g039237m.g, orange1.1g046550m.g, orange1.1g015066m.g, orange1.1g039558m.g, orange1.1g016323m.g, orange1.1g020211m.g, orange1.1g011439m.g, orange1.1g011331m.g,
orange1.1g025171m.g, orange1.1g007618m.g, orange1.1g019639m.g, orange1.1g011818m.g, orange1.1g000884m.g, orange1.1g033599m.g, orange1.1g010745m.g, orange1.1g010845m.g, orange1.1g011877m.g, orange1.1g016293m.g, orange1.1g042597m.g, orange1.1g047769m.g, orange1.1g034097m.g, orange1.1g046097m.g, orange1.1g012423m.g, orange1.1g020730m.g, orange1.1g027762m.g, orange1.1g028455m.g, orange1.1g023607m.g, orange1.1g032421m.g, orange1.1g005187m.g, orange1.1g021820m.g, orange1.1g001844m.g, orange1.1g018088m.g, orange1.1g039268m.g,
orange1.1g008104m.g, orange1.1g003725m.g, orange1.1g007916m.g, orange1.1g026507m.g, orange1.1g021851m.g, orange1.1g003871m.g, orange1.1g031458m.g, orange1.1g026351m.g, orange1.1g034758m.g, orange1.1g017399m.g, orange1.1g021475m.g, orange1.1g038285m.g, orange1.1g017173m.g, orange1.1g033023m.g, orange1.1g030950m.g, orange1.1g011041m.g, orange1.1g001799m.g, orange1.1g032156m.g, orange1.1g042664m.g, orange1.1g020735m.g, orange1.1g025129m.g, orange1.1g017171m.g, orange1.1g026145m.g, orange1.1g034976m.g, orange1.1g030361m.g,
orange1.1g012164m.g, orange1.1g015033m.g, orange1.1g021805m.g, orange1.1g044184m.g, orange1.1g018103m.g, orange1.1g002002m.g, orange1.1g040538m.g, orange1.1g009448m.g, orange1.1g010102m.g, orange1.1g043714m.g, orange1.1g022821m.g, orange1.1g043029m.g, orange1.1g012855m.g, orange1.1g040253m.g, orange1.1g047971m.g, orange1.1g024854m.g, orange1.1g038727m.g, orange1.1g000487m.g, orange1.1g010500m.g, orange1.1g022896m.g, orange1.1g044409m.g, orange1.1g026049m.g, orange1.1g024132m.g, orange1.1g030229m.g, orange1.1g004772m.g,
orange1.1g038148m.g, orange1.1g007558m.g, orange1.1g024565m.g, orange1.1g041742m.g, orange1.1g017203m.g, orange1.1g037574m.g, orange1.1g012970m.g, orange1.1g011545m.g, orange1.1g041121m.g, orange1.1g039409m.g

Regulon: orange1.1g032187m.g targets
